Vancomycin resistance - Coraliomargarita algicola
KEGG pathway calg01502
Organism: Coraliomargarita algicola (Prokaryotes > Bacteria > Verrucomicrobiota > Coraliomargarita)
The steps and any description are KEGG's general ones. This genome's genes are matched to them by orthology.
Only part of this genome's gene assignments is listed here.
Class: Human Diseases > Drug resistance: antimicrobial

Vancomycin (VCM) is a glycopeptide antibiotic agent that inhibits the synthesis of peptidolgycan in the production of bacterial cell walls. It is active in most Gram-positive bacteria and acts by binding to the D-Ala-D-Ala C-terminus of pentapeptide, thus blocking the addition of subunits to the peptidoglycan backbone. The resistance to VCM was first described among enterococci in the late 1980s in Europe. Subsequently, vancomycin-resistant enteococci (VRE) have been observed in many countries. The genes encoding resistance are carried on plasmids that can tranfer themselves from cell to cell and on tranponsons that can jump from plamids to the chromosome. Up to now, at least six resistance operon types are characterized, namely VanA, VanB, VanC, VanD, VanE and VanG. The VanA and VanB operons are detected on plasmids or in the chromosome, whereas the rest are found in the chromosome. In addition, Streptomyces, which is non-pathogenic, non-glycopeptide-producing actinomycete, also shows high-level resistance to VCM. In Streptomyces, novel genes (vanK and vanJ) are characterized with no counterparts found in the resistance clusters of pathogenic bacteria. The expression of vancomycin resistance pathway is induced by the VanS-VanR two component system, and D-Ala-D-Lac or D-Ala-D-Ser dipsipeptides are formed in place of D-Ala-D-Ala dipeptide. Thus, VCM cannot bind to pentadepsipeptide[D-Lac] or pentadepsipeptide[D-Ser]. The D-Ala-D-Lac variation shows high levels of resistance to VCM, especially in VanA type, wheras the D-Ala-D-Ser variation shows low levels of resistance. The modified pepidoglycan can interact with cross-linking enzymes (PBPs), thus cell wall is successfully formed.

Genes:
mraY (SH580_17845): phospho-N-acetylmuramoyl-pentapeptide-transferase [K01000; EC 2.7.8.13]
alr (SH580_02140): alanine racemase [K01775; EC 5.1.1.1]
murF (SH580_17840): UDP-N-acetylmuramoyl-tripeptide--D-alanyl-D-alanine ligase [K01929; EC 6.3.2.10]
